Organism: Danio rerio

Receptors in cell-cell communication lists:
1. egfra: listed by CellChatDB, ConnectomeDB2025; EGF signalling; secreted signaling; KEGG: mmu04012; inferred from the human pair; PMID 21897861, 8144591, 9528863
2. erbb4b: listed by CellChatDB, ConnectomeDB2025; EGF signalling; secreted signaling; KEGG: mmu04012; inferred from the human pair; PMID 11254912
3. egfra+erbb2: listed by CellChatDB; EGF signalling; secreted signaling; KEGG: mmu04012
4. erbb2: listed by ConnectomeDB2025; inferred from the human pair; PMID 21897861, 25086039
5. erbb2+erbb4a: listed by CellChatDB; EGF signalling; secreted signaling; KEGG: mmu04012
6. erbb2+erbb4b: listed by CellChatDB; EGF signalling; secreted signaling; KEGG: mmu04012
7. erbb2+si:ch73-383l1.1: listed by CellChatDB; EGF signalling; secreted signaling; KEGG: mmu04012
8. erbb3a: listed by ConnectomeDB2025; inferred from the human pair; PMID 9312020
9. erbb4a: listed by CellChatDB; EGF signalling; secreted signaling; KEGG: mmu04012
10. si:ch73-383l1.1: listed by CellChatDB; EGF signalling; secreted signaling; KEGG: mmu04012

Ligand: btc